Valine, leucine and isoleucine biosynthesis - Halophilic archaeon
KEGG pathway hah00290
Organism: Halophilic archaeon (Prokaryotes > Archaea > Methanobacteriota > unclassified Halobacteriales)
Genes are placed on KEGG's reference pathway by orthology. The organism may not use every step.
Class: Metabolism > Amino acid metabolism

[Valine/isoleucine biosynthesis, pyruvate => valine / 2-oxobutanoate => isoleucine (module M00019, complete in this genome)]
1. Pyruvate => (S)-2-Acetolactate. (S)-2-Acetolactate + CO2 <=> 2 Pyruvate (R00226, EC 2.2.1.6). Catalysed by acetolactate synthase I/II/III large subunit: Halar_1274, Halar_1424, Halar_2859; acetolactate synthase I/III small subunit: Halar_1423.
2. (S)-2-Acetolactate <=> 3-Hydroxy-3-methyl-2-oxobutanoic acid (R05071, EC 1.1.1.86). Catalysed by ketol-acid reductoisomerase: Halar_1422.
3. 3-Hydroxy-3-methyl-2-oxobutanoic acid <=> (R)-2,3-Dihydroxy-3-methylbutanoate. (R)-2,3-Dihydroxy-3-methylbutanoate + NADP+ <=> 3-Hydroxy-3-methyl-2-oxobutanoic acid + NADPH + H+ (R04440, EC 1.1.1.86). Catalysed by ketol-acid reductoisomerase: Halar_1422.
- Alternative to steps 2-3: (S)-2-Acetolactate => (R)-2,3-Dihydroxy-3-methylbutanoate. (R)-2,3-Dihydroxy-3-methylbutanoate + NADP+ <=> (S)-2-Acetolactate + NADPH + H+ (R04439, EC 1.1.1.86). Catalysed by ketol-acid reductoisomerase: Halar_1422.
4. (R)-2,3-Dihydroxy-3-methylbutanoate => 3-Methyl-2-oxobutanoic acid. (R)-2,3-Dihydroxy-3-methylbutanoate <=> 3-Methyl-2-oxobutanoic acid + H2O (R04441, EC 4.2.1.9). Catalysed by dihydroxy-acid dehydratase: Halar_1426.
5. 3-Methyl-2-oxobutanoic acid => L-Valine. L-Valine + 2-Oxoglutarate <=> 3-Methyl-2-oxobutanoic acid + L-Glutamate (R01214, EC 2.6.1.42). Catalysed by branched-chain amino acid aminotransferase: Halar_1315, Halar_2889.
6. New starting compound: 2-Oxobutanoate => (S)-2-Aceto-2-hydroxybutanoate. Pyruvate + 2-Oxobutanoate <=> (S)-2-Aceto-2-hydroxybutanoate + CO2 (R08648, EC 2.2.1.6). Catalysed by acetolactate synthase I/II/III large subunit: Halar_1274, Halar_1424, Halar_2859; acetolactate synthase I/III small subunit: Halar_1423.
7. (S)-2-Aceto-2-hydroxybutanoate <=> (R)-3-Hydroxy-3-methyl-2-oxopentanoate (R05069, EC 1.1.1.86). Catalysed by ketol-acid reductoisomerase: Halar_1422.
8. (R)-3-Hydroxy-3-methyl-2-oxopentanoate <=> (R)-2,3-Dihydroxy-3-methylpentanoate. (R)-2,3-Dihydroxy-3-methylpentanoate + NADP+ <=> (R)-3-Hydroxy-3-methyl-2-oxopentanoate + NADPH + H+ (R05068, EC 1.1.1.86). Catalysed by ketol-acid reductoisomerase: Halar_1422.
9. (R)-2,3-Dihydroxy-3-methylpentanoate => (S)-3-Methyl-2-oxopentanoic acid. (R)-2,3-Dihydroxy-3-methylpentanoate <=> (S)-3-Methyl-2-oxopentanoic acid + H2O (R05070, EC 4.2.1.9). Catalysed by dihydroxy-acid dehydratase: Halar_1426.
10. (S)-3-Methyl-2-oxopentanoic acid => L-Isoleucine. L-Isoleucine + 2-Oxoglutarate <=> (S)-3-Methyl-2-oxopentanoic acid + L-Glutamate (R02199, EC 2.6.1.42). Catalysed by branched-chain amino acid aminotransferase: Halar_1315, Halar_2889.

[Isoleucine biosynthesis, pyruvate => 2-oxobutanoate (module M00535, partly present)]
1. Pyruvate => (R)-2-Methylmalate. Reaction R07399. No gene is listed for this step.
2. (R)-2-Methylmalate => 2-Methylmaleate. (R)-2-Methylmalate <=> 2-Methylmaleate + H2O (R03896, EC 4.2.1.35). Catalysed by 3-isopropylmalate/(R)-2-methylmalate dehydratase large subunit: Halar_1420; 3-isopropylmalate/(R)-2-methylmalate dehydratase small subunit: Halar_1419.
3. 2-Methylmaleate => D-erythro-3-Methylmalate. 2-Methylmaleate + H2O <=> D-erythro-3-Methylmalate (R03898, EC 4.2.1.35). Catalysed by 3-isopropylmalate/(R)-2-methylmalate dehydratase large subunit: Halar_1420; 3-isopropylmalate/(R)-2-methylmalate dehydratase small subunit: Halar_1419.
4. D-erythro-3-Methylmalate => 2-Oxobutanoate. 2-Oxobutanoate + CO2 + NADH + H+ <=> D-erythro-3-Methylmalate + NAD+ (R00994, EC 1.1.1.85). Catalysed by 3-isopropylmalate dehydrogenase: Halar_2164.

[Leucine biosynthesis, 2-oxoisovalerate => 2-oxoisocaproate (module M00432, partly present)]
1. 3-Methyl-2-oxobutanoic acid + Acetyl-CoA => alpha-Isopropylmalate. Reaction R01213. No gene is listed for this step.
2. alpha-Isopropylmalate <=> (2R,3S)-3-Isopropylmalate. alpha-Isopropylmalate <=> 2-Isopropylmaleate + H2O (R03968, EC 4.2.1.33). Catalysed by 3-isopropylmalate/(R)-2-methylmalate dehydratase large subunit: Halar_1420; 3-isopropylmalate/(R)-2-methylmalate dehydratase small subunit: Halar_1419. Then: (2R,3S)-3-Isopropylmalate <=> 2-Isopropylmaleate + H2O (R04001, EC 4.2.1.33). Catalysed by 3-isopropylmalate/(R)-2-methylmalate dehydratase large subunit: Halar_1420; 3-isopropylmalate/(R)-2-methylmalate dehydratase small subunit: Halar_1419.
3. (2R,3S)-3-Isopropylmalate => 4-Methyl-2-oxopentanoate. (2R,3S)-3-Isopropylmalate + NAD+ <=> (2S)-2-Isopropyl-3-oxosuccinate + NADH + H+ (R04426, EC 1.1.1.85). Catalysed by 3-isopropylmalate dehydrogenase: Halar_2164. Then: 4-Methyl-2-oxopentanoate + CO2 <=> (2S)-2-Isopropyl-3-oxosuccinate (R01652). Non-enzymatic.

[Further reactions]
- L-Threonine => 2-Oxobutanoate. L-Threonine <=> 2-Oxobutanoate + Ammonia (R00996, EC 4.3.1.19). Catalysed by threonine dehydratase: Halar_2646, Halar_3192, Halar_3346.
- L-Leucine <=> 4-Methyl-2-oxopentanoate. L-Leucine + 2-Oxoglutarate <=> 4-Methyl-2-oxopentanoate + L-Glutamate (R01090, EC 2.6.1.42). Catalysed by branched-chain amino acid aminotransferase: Halar_1315, Halar_2889.

[Modules complete in this genome]
- Valine/isoleucine biosynthesis, pyruvate => valine / 2-oxobutanoate => isoleucine (M00019)
- Isoleucine biosynthesis, threonine => 2-oxobutanoate => isoleucine (M00570)
